stachyose degradation

Organism: Arabidopsis halleri
Source: AhalleriCyc enzyme list, placed on PMN pathways by enzyme name (computationally predicted pathway/genome database)

Steps:
1. stachyose + H2O => raffinose + α-D-galactopyranose (EC 3.2.1.22; RXN-11501)
   no enzyme is linked to this step in the database
2. raffinose + H2O => α-D-galactopyranose + sucrose (EC 3.2.1; RXN-11502)
   no enzyme is linked to this step in the database
3. α-D-galactopyranose + ATP => H+ + α-D-galactose 1-phosphate + ADP (EC 2.7.1.6; GALACTOKIN-RXN)
   enzyme: galactokinase, encoded by Ah3G00790
   follows step 4
4. H+ + α-D-galactose 1-phosphate + UTP => UDP-α-D-galactose + diphosphate (EC 2.7.7.10, 2.7.7.64; UTPHEXPURIDYLYLTRANS-RXN)
   enzyme: UDP-galactose pyrophosphorylase, encoded by Ah6G19880, Ah8G17170
   follows step 5
5. UDP-α-D-galactose <=> UDP-α-D-glucose (EC 5.1.3.2; UDPGLUCEPIM-RXN)
   enzyme: UDP-glucose 4-epimerase, encoded by Ah6G36340, Ah1G14460, Ah7G17540, Ah3G00790, Ah2G00450, Ah2G02380
6. UDP-α-D-glucose + α-D-galactose 1-phosphate => UDP-α-D-galactose + α-D-glucopyranose 1-phosphate (EC 2.7.7.12; GALACTURIDYLYLTRANS-RXN)
   no enzyme is linked to this step in the database
   follows step 3
7. α-D-glucopyranose 1-phosphate + UTP + H+ <=> UDP-α-D-glucose + diphosphate (EC 2.7.7.64, 2.7.7.9; GLUC1PURIDYLTRANS-RXN)
   no enzyme is linked to this step in the database
   follows step 5, 3

Genes (8): Ah3G00790, Ah6G19880, Ah8G17170, Ah6G36340, Ah1G14460, Ah7G17540, Ah2G00450, Ah2G02380

Identifier: PWY-6527
Pathway class: Sugar Degradation
Evidence in the reference record: computational

Summary (from the reference record of this pathway):
Translocation of raffinose and stachyose is pronounced in members of the Cucurbitaceae family. One of the photosynthetic products in Cucurbitaceae is translocated as raffinose and stachyose [PMID 12943544]. Galactose metabolism in fruits is poorly understood as compared to sucrose metabolism, Cucurbitaceae plants are excellent models to elucidate the various pathways of galactose metabolism, particularly those involved in fruit ripening [PMID 16829585]. This pathway describes the degradation of stachyose and raffinose and recruitment of α-D-galactose into the fruit sink where a series of enzymes phosphorylate them. Free galactose is not present in the sink tissues. The raffinose and stachyose oligosaccharides are first subjected to α-galactosidase activity, which release free galactose into the sink tissue. The pathway begins by the hydrolytic removal of α-D-galactose and is translocated into the fruit sink [PMID 16662141].
